Methylamine degradation in Legionella busanensis

Class: One-carbon metabolism. Proteins placed by automatic annotation (unreviewed entries).

Other members. Genes: grxC_2 (NCTC13316_03248, A0A378KA34)
